L-proline biosynthesis in Vagococcus carniphilus

Class: Amino-acid biosynthesis. Proteins placed by automatic annotation (unreviewed entries).

Sub-pathway: L-proline from L-glutamate 5-semialdehyde
Step 1 of 1: pyrroline-5-carboxylate reductase (EC 1.5.1.2). Genes: proC (CBF28_02565, A0A430B7Y2)
  L-proline + NADP(+) = (S)-1-pyrroline-5-carboxylate + NADPH + 2 H(+) [RHEA:14109]
  L-proline + NAD(+) = (S)-1-pyrroline-5-carboxylate + NADH + 2 H(+) [RHEA:14105]
